Organism: Fusarium pseudocircinatum. Proteins placed by automatic annotation (unreviewed entries).

Sub-pathway: xanthine from guanine
Step 1 of 1: guanine deaminase (EC 3.5.4.3). Genes: FPCIR_4862 (A0A8H5PDC3), FPCIR_6079 (A0A8H5UJ04)
  guanine + H2O + H(+) = xanthine + NH4(+) [RHEA:14665]

Pathway: guanine degradation (purine metabolism) in Fusarium pseudocircinatum.
